A KEGG organism pathway
Organism: Poecilia latipinna (sailfin molly) (Eukaryotes > Animals > Fishes > other Teleostei)
Projected from a reference pathway through KEGG orthologs, so not all of it need apply to this organism.

## Reactions
  2-Aminoethylphosphonate => CMP-2-aminoethylphosphonate. CTP + 2-Aminoethylphosphonate <=> Diphosphate + CMP-2-aminoethylphosphonate (R04247, EC 2.7.7.14). Catalysed by ethanolamine-phosphate cytidylyltransferase: pcyt2 (106951277), 106962788.
  CMP-2-aminoethylphosphonate => Diacylglyceryl-2-aminoethylphosphonate. CMP-2-aminoethylphosphonate + 1,2-Diacyl-sn-glycerol <=> CMP + Diacylglyceryl-2-aminoethylphosphonate (R04920, EC 2.7.8.1). Catalysed by ethanolaminephosphotransferase: selenoi (106935445); choline/ethanolamine phosphotransferase: cept1b (106946061).
  N-Trimethyl-2-aminoethylphosphonate => CMP-N-trimethyl-2-aminoethylphosphonate. CTP + N-Trimethyl-2-aminoethylphosphonate <=> Diphosphate + CMP-N-trimethyl-2-aminoethylphosphonate (R02590, EC 2.7.7.15). Catalysed by choline-phosphate cytidylyltransferase: pcyt1ba (106945844), pcyt1aa (106946948), 106952336.
  CMP-N-trimethyl-2-aminoethylphosphonate => Diacylglyceryl-N-trimethyl-2-aminoethylphosphonate. CMP-N-trimethyl-2-aminoethylphosphonate + 1,2-Diacyl-sn-glycerol <=> CMP + Diacylglyceryl-N-trimethyl-2-aminoethylphosphonate (R04922, EC 2.7.8.2). Catalysed by diacylglycerol cholinephosphotransferase: chpt1 (106937966); choline/ethanolamine phosphotransferase: cept1b.

The pathway described above: Phosphonate and phosphinate metabolism - Poecilia latipinna (sailfin molly)
KEGG pathway plai00440
Class: Metabolism > Metabolism of other amino acids
